A KEGG organism pathway
Organism: Agreia sp. COWG (Prokaryotes > Bacteria > Actinomycetota > Agreia)
Genes are placed on KEGG's reference pathway by orthology. The organism may not use every step.

Reactions:
3-Oxopalmitoyl-CoA <=> Tetradecanoyl-CoA + Acetyl-CoA. Tetradecanoyl-CoA + Acetyl-CoA <=> CoA + 3-Oxopalmitoyl-CoA (R03991, EC 2.3.1.16). Catalysed by acetyl-CoA acyltransferase: fadA (AGREI_1632).
3-Oxotetradecanoyl-CoA <=> Lauroyl-CoA + Acetyl-CoA. Lauroyl-CoA + Acetyl-CoA <=> CoA + 3-Oxotetradecanoyl-CoA (R03858, EC 2.3.1.16). Catalysed by acetyl-CoA acyltransferase: fadA.
3-Oxododecanoyl-CoA <=> Decanoyl-CoA + Acetyl-CoA. Decanoyl-CoA + Acetyl-CoA <=> CoA + 3-Oxododecanoyl-CoA (R04742, EC 2.3.1.16). Catalysed by acetyl-CoA acyltransferase: fadA.
3-Oxodecanoyl-CoA <=> Octanoyl-CoA + Acetyl-CoA. Octanoyl-CoA + Acetyl-CoA <=> CoA + 3-Oxodecanoyl-CoA (R03778, EC 2.3.1.16). Catalysed by acetyl-CoA acyltransferase: fadA.
3-Oxooctanoyl-CoA <=> Hexanoyl-CoA + Acetyl-CoA. Hexanoyl-CoA + Acetyl-CoA <=> CoA + 3-Oxooctanoyl-CoA (R04747, EC 2.3.1.16). Catalysed by acetyl-CoA acyltransferase: fadA.
3-Oxohexanoyl-CoA <=> Butanoyl-CoA + Acetyl-CoA. Acetyl-CoA + Butanoyl-CoA <=> CoA + 3-Oxohexanoyl-CoA (R01177, EC 2.3.1.16, 2.3.1.9). Catalysed by acetyl-CoA C-acetyltransferase: AGREI_1514; acetyl-CoA acyltransferase: fadA.
Acetoacetyl-CoA <=> Acetyl-CoA. 2 Acetyl-CoA <=> CoA + Acetoacetyl-CoA (R00238, EC 2.3.1.16, 2.3.1.9). Catalysed by acetyl-CoA C-acetyltransferase: AGREI_1514; acetyl-CoA acyltransferase: fadA.
Hexadecanoic acid <=> Palmitoyl-CoA. ATP + Hexadecanoic acid + CoA <=> AMP + Palmitoyl-CoA + Diphosphate (R01280, EC 6.2.1.3). Catalysed by long-chain-fatty-acid---CoA ligase: AGREI_1157, fadD (AGREI_1421), AGREI_1515, fadD (AGREI_2206), AGREI_2715.
Glutaryl-CoA => Crotonoyl-CoA. Glutaryl-CoA + FAD <=> FADH2 + Crotonoyl-CoA + CO2 (R02487, EC 1.3.8.6). Catalysed by glutaryl-CoA dehydrogenase: AGREI_0844.
Primary alcohol <=> Aldehyde. Primary alcohol + NAD+ <=> Aldehyde + NADH + H+ (R00623, EC 1.1.1.1). Catalysed by alcohol dehydrogenase, propanol-preferring: AGREI_3117.

Other genes on the map:
AGREI_2675: Acyl-coenzyme

The pathway described above: Fatty acid degradation - Agreia sp. COWG
KEGG pathway agx00071
Class: Metabolism > Lipid metabolism

Modules complete in this genome:
beta-Oxidation, acyl-CoA synthesis (M00086)
